Organism: Mus musculus (translated from human by orthology)

Regulation collected from pathway and interaction resources:
1. Prkn (E3 ubiquitin-protein ligase parkin) inhibits (majority of sources) or activates [this gene product] [BioGRID, HINT, HPRD, KEGG, KEGG-MEDICUS, Lit-BM-17, SIGNOR, SPIKE; PMID 18845538, 14559152, 29180628, 11078524, 16714300, 24722188, 15194120, 20418918]
2. Cdk5 (Cyclin-dependent kinase 5) acts on [this gene product] [PhosphoSite, REACH, RLIMS-P, Sparser, iPTMnet; PMID 17224448, 18385322, 25888325]
3. Binding partners, no direction known: App [HINT, InnateDB; PMID 21832049]; [this gene product] [HINT, HPRD, IntAct; PMID 15214843, 33639214, 24722188, 25416956]; Kat7 [HPRD, SPIKE; PMID 16169070]; Magea13 [HuRI, IntAct; PMID 24722188, 32296183]; Magea14 [HuRI, IntAct; PMID 24722188, 32296183]; Pfn2 [HPRD, SPIKE; PMID 16169070]; Septin1 [HINT, IntAct, Lit-BM-17; PMID 33961781, 24722188, 25416956, 32296183, 26186194]; Septin10 [HINT, IntAct; PMID 33961781, 25416956]; Septin11 [DIP, HINT, HuRI, IntAct, Lit-BM-17, SPIKE; PMID 18330356, 16767699, 33961781, 35271311, 32296183, 17145710]; Septin12 [HINT, HuRI, IntAct; PMID 33961781, 31515488, 32296183, 32814053]; Septin2 [DIP, HINT, HPRD, HuRI, IntAct, Lit-BM-17; PMID 18330356, 33961781, 35271311, 10321247, 24722188, 25416956, 32296183, 32814053]; Septin6 [DIP, HINT, IntAct, Lit-BM-17; PMID 18330356, 33961781, 24722188, 25416956, 32814053, 26186194]; Septin8 [BioGRID, HINT, HPRD, IntAct, Lit-BM-17, SPIKE; PMID 12909369, 12023038, 15214843, 16767699, 35271311, 15116257, 17145710]

Target: Gm49601
Identifier: A0A338P6R8